Organism: Hymenobacter rigui. Proteins placed by automatic annotation (unreviewed entries).

Member: 3-hydroxyacyl-CoA dehydrogenase (EC 1.1.1.35). Genes: EI291_07405 (A0A428KS56)
  a (3S)-3-hydroxyacyl-CoA + NAD(+) = a 3-oxoacyl-CoA + NADH + H(+) [RHEA:22432]

Pathway: fatty acid beta-oxidation (lipid metabolism) in Hymenobacter rigui.
